A KEGG organism pathway
Organism: Clostridium manihotivorum (Prokaryotes > Bacteria > Clostridia > Clostridium)
The steps and any description are KEGG's general ones. This genome's genes are matched to them by orthology.

Interactions and regulation (reference wiring, genes placed by orthology)
- Key: -> activation, -| inhibition, => induced expression, =| repressed expression, --- binding, -+- dissociation, ..> indirect effect, -/- lost interaction, ... state change.
- C1I91_05305 [agrC]/C1I91_23790 [agrC] -> C1I91_02745 [agrA] group (C1I91_02745 [agrA], C1I91_05310 [agrA], C1I91_23205 [agrA], C1I91_23785 [agrA]) (phosphorylation)
- C1I91_02745 [agrA] group => C1I91_02745 [agrA] group; C1I91_05305 [agrC]/C1I91_23790 [agrC]; C1I91_05300 [agrB]/C1I91_23810 [agrB]
- C1I91_23845 [luxS] is linked to R-THMF (relation type not given)
- C1I91_05300 [agrB]/C1I91_23810 [agrB] is linked to C1I91_05305 [agrC]/C1I91_23790 [agrC] via GBAP

Genes
- C1I91_23845: S-ribosylhomocysteine lyase [K07173; EC 4.4.1.21]
- hfq (C1I91_15430): RNA chaperone Hfq [K03666]
- C1I91_21380: anthranilate synthase component I [K01657; EC 4.1.3.27]
- C1I91_21375: aminodeoxychorismate/anthranilate synthase component II [K01658; EC 4.1.3.27]
- C1I91_25325: hypothetical protein [K12990; EC 2.4.1.-]
- C1I91_24190: antibiotic biosynthesis monooxygenase [K11530; EC 5.3.1.32]
- C1I91_09275: ethanolamine utilization protein EutJ [K01999]
- C1I91_12680: branched chain amino acid ABC transporter substrate-binding protein [K01999]
- C1I91_27525: branched-chain amino acid ABC transporter substrate-binding protein [K01999]
- C1I91_27530: branched-chain amino acid ABC transporter substrate-binding protein [K01999]
- C1I91_09280: branched-chain amino acid ABC transporter permease [K01997]
- C1I91_12685: branched-chain amino acid ABC transporter permease [K01997]
- C1I91_09285: branched-chain amino acid ABC transporter permease [K01998]
- C1I91_12690: branched-chain amino acid ABC transporter permease [K01998]
- livG (C1I91_09290): high-affinity branched-chain amino acid ABC transporter ATP-binding protein LivG [K01995]
- C1I91_12695: ABC transporter ATP-binding protein [K01995]
- livG (C1I91_27515): high-affinity branched-chain amino acid ABC transporter ATP-binding protein LivG [K01995]
- C1I91_09295: ABC transporter ATP-binding protein [K01996]
- C1I91_12700: ABC transporter ATP-binding protein [K01996]
- C1I91_27510: ABC transporter ATP-binding protein [K01996]
- C1I91_04495: endoglucanase [K01218; EC 3.2.1.78]
- ribD (C1I91_03905): bifunctional diaminohydroxyphosphoribosylaminopyrimidine deaminase/5-amino-6-(5-phosphoribosylamino)uracil reductase RibD [K11752; EC 3.5.4.26, 1.1.1.193]
- C1I91_01520: hypothetical protein [K09936]
- C1I91_27645: hypothetical protein [K09936]
- C1I91_05300: accessory regulator AgrB [K07813]
- C1I91_23810: accessory regulator AgrB [K07813]
- C1I91_05305: ATP-binding protein [K07706; EC 2.7.13.3]
- C1I91_23790: accessory regulator AgrC [K07706; EC 2.7.13.3]
- C1I91_02745: DNA-binding response regulator [K07707]
- C1I91_05310: DNA-binding response regulator [K07707]
- C1I91_23205: hypothetical protein [K07707]
- C1I91_23785: DNA-binding response regulator [K07707]
- C1I91_05750: hypothetical protein [K15580]
- C1I91_07375: peptide ABC transporter substrate-binding protein [K15580]
- C1I91_07355: peptide ABC transporter permease [K15581]
- C1I91_07360: diguanylate cyclase [K15582]
- C1I91_07365: peptide ABC transporter ATP-binding protein [K15583]
- C1I91_07370: peptide ABC transporter ATP-binding protein [K10823]
- C1I91_01945: ABC transporter substrate-binding protein [K02035]
- C1I91_15745: ABC transporter substrate-binding protein [K02035]
- C1I91_21085: peptide ABC transporter [K02035]
- C1I91_23975: hypothetical protein [K02035]
- C1I91_01950: diguanylate cyclase [K02033]
- C1I91_05660: diguanylate cyclase [K02033]
- C1I91_15740: peptide permease [K02033]
- C1I91_23970: ABC transporter permease [K02033]
- C1I91_01955: peptide ABC transporter permease [K02034]
- C1I91_05665: peptide ABC transporter permease [K02034]
- C1I91_15735: peptide ABC transporter permease [K02034]
- C1I91_23965: ABC transporter permease [K02034]
- C1I91_01960: dipeptide/oligopeptide/nickel ABC transporter ATP-binding protein [K02031]
- C1I91_05670: dipeptide/oligopeptide/nickel ABC transporter ATP-binding protein [K02031]
- C1I91_15730: peptide ABC transporter ATP-binding protein [K02031]
- C1I91_23960: ABC transporter ATP-binding protein [K02031]
- C1I91_01965: peptide ABC transporter substrate-binding protein [K02032]
- C1I91_05675: peptide ABC transporter substrate-binding protein [K02032]
- C1I91_15725: peptide ABC transporter ATP-binding protein [K02032]
- C1I91_23955: peptide ABC transporter ATP-binding protein [K02032]
- C1I91_01235: membrane protein insertase YidC [K03217]
- C1I91_03560: preprotein translocase subunit SecE [K03073]
- secG (C1I91_24695): preprotein translocase subunit SecG [K03075]
- C1I91_03740: preprotein translocase subunit SecY [K03076]
- yajC (C1I91_09785): preprotein translocase subunit YajC [K03210]
- C1I91_07285: preprotein translocase subunit SecA [K03070; EC 7.4.2.8]
- C1I91_26390: accessory Sec system translocase SecA2 [K03070; EC 7.4.2.8]
- C1I91_17190: signal recognition particle-docking protein FtsY [K03110]
- C1I91_17180: signal recognition particle protein [K03106; EC 3.6.5.4]
- spo0A (C1I91_10645): sporulation transcription factor Spo0A [K07699]
- C1I91_21930: phospholipase [K01114; EC 3.1.4.3]

This pathway is Quorum sensing - Clostridium manihotivorum.
KEGG pathway cmah02024
Class: Cellular Processes > Cellular community - prokaryotes
